Organism: Ignatzschineria rhizosphaerae HR5S32, genome GCF_022655595.1 (Gammaproteobacteria); 8 of 9 orthologous groups of one pathway present.

- FolE2, GTP cyclohydrolase II (COG1469; EC 3.5.4.16): MMG00_RS07445 (WP_242146965.1, 271 aa)
- NIF3, GTP cyclohydrolase II (COG0327; EC 3.5.4.16): MMG00_RS02945 (WP_242153258.1, 249 aa)
- PhoA, Alkaline phosphatase (COG1785; EC 3.1.3.1): MMG00_RS06805 (WP_242146722.1, 475 aa)
- FolB, Dihydroneopterin aldolase (COG1539; EC 4.1.2.25): MMG00_RS10320 (WP_242148025.1, 133 aa)
- FolK, 7,8-dihydro-6-hydroxymethylpterin-pyrophosphokinase (COG0801; EC 2.7.6.3): MMG00_RS11395 (WP_242148406.1, 159 aa)
- FolP, Dihydropteroate synthase (COG0294; EC 2.5.1.15): MMG00_RS09375 (WP_242147678.1, 284 aa)
- FolC, Folylpolyglutamate synthase/Dihydrofolate synthase (COG0285; EC 6.3.2.12;EC 6.3.2.17): MMG00_RS00920 (WP_242150099.1, 430 aa)
- FolA, Dihydrofolate reductase (COG0262; EC 1.5.1.3): MMG00_RS03815 (WP_242151652.1, 169 aa)
Not found in this genome: FolE (COG0302)

Pathway or system: Folate biosynthesis.
